L-methionine biosynthesis via de novo pathway in Streptomyces alboniger

Class: Amino-acid biosynthesis. Proteins placed by automatic annotation (unreviewed entries).

Sub-pathway: L-homoserine from L-aspartate
Step 1 of 3: aspartate kinase (EC 2.7.2.4). Genes: CP975_18725 (A0A5J6HQY4)
  L-aspartate + ATP = 4-phospho-L-aspartate + ADP [RHEA:23776]
Step 2 of 3: aspartate-semialdehyde dehydrogenase (EC 1.2.1.11). Genes: asd (CP975_18730, A0A5J6HGF5), asd (CP975_12025, A0A5J6HI85)
  L-aspartate 4-semialdehyde + phosphate + NADP(+) = 4-phospho-L-aspartate + NADPH + H(+) [RHEA:24284]
Step 3 of 3: homoserine dehydrogenase (EC 1.1.1.3). Genes: CP975_24440 (A0A5J6HPH1)
  L-homoserine + NAD(+) = L-aspartate 4-semialdehyde + NADH + H(+) [RHEA:15757]
  L-homoserine + NADP(+) = L-aspartate 4-semialdehyde + NADPH + H(+) [RHEA:15761]

Sub-pathway: L-methionine from L-homocysteine (MetH route)
Step 1 of 1: methionine synthase (EC 2.1.1.13). Genes: metH (CP975_06470, A0A5J6HD81)
  (6S)-5-methyl-5,6,7,8-tetrahydrofolate + L-homocysteine = (6S)-5,6,7,8-tetrahydrofolate + L-methionine [RHEA:11172]
